L-glutamate biosynthesis II

Organism: Volvox carteri
Source: VcarteriCyc enzyme list, placed on PMN pathways by enzyme name (computationally predicted pathway/genome database)

Identifier: GLUTAMATE-SYN2-PWY
Pathway class: L-glutamate Biosynthesis
Evidence in the reference record: computational

Summary (from the reference record of this pathway):
Summary from MetaCyc: Glutamate is biosynthesized in the mitochondrion from the tricarboxylic acid (TCA) cycle intermediate α-ketoglutarate. As shown in this pathway, glutamate dehydrogenase NAD(P)+ produces glutamate by reductive amination of α-ketoglutarate with ammonia. Glutamate is a precursor of proline, ornithine, arginine and glutamine. Other reactions of glutamate biosynthesis are also found. In bacteria, glutamate dehydrogenase and glutamate synthase are both involved in ammonia assimilation. Glutamate synthase (NADPH) (see pathway glutamate biosynthesis I) is widespread in bacteria and is utilized at low concentrations of ammonia. Glutamate dehydrogenase (NADP+) (see pathway glutamate biosynthesis III) does not appear to operate when ammonia is scarce. In fungi and plants, glutamate synthase (NADH) is also involved in ammonia assimilation (see pathway glutamate biosynthesis IV). Plants and cyanobacteria [PMID 10898944] can use a ferredoxin-dependent glutamate synthase (see pathway glutamate biosynthesis V).

Reaction steps:
1. NAD(P)H + 2-oxoglutarate + ammonium + H+ <=> NAD(P)+ + H2O + L-glutamate (EC 1.4.1.3; GLUTAMATE-DEHYDROGENASE-NADP+-RXN)
   enzyme: glutamate dehydrogenase, encoded by Vocar.0050s0065, Vocar.0003s0460, Vocar.0033s0159

Genes (3): Vocar.0050s0065, Vocar.0003s0460, Vocar.0033s0159
